Glyoxylate cycle in Abyssibacter profundi

Class: Carbohydrate metabolism. Proteins placed by automatic annotation (unreviewed entries).

Sub-pathway: (S)-malate from isocitrate
Step 2 of 2: malate synthase (EC 2.3.3.9). Genes: glcB (DEH80_04645, A0A363UMR9), DEH80_02750 (A0A363UPU6)
  glyoxylate + acetyl-CoA + H2O = (S)-malate + CoA + H(+) [RHEA:18181]
